One subsystem of 9646 (GEMsforTrophicLevels), a genome-scale metabolic model of Ailuropoda melanoleuca: 519 reactions and 66 genes (part 2 of 3).

- decanoyl-CoA + FAD + H2O -> (S)-hydroxydecanoyl-CoA + FADH2 in the mitochondria. Fatty Acid Beta Oxidation (C10->Ohc10), Mitochondrial, encoded by ECHS1 and ACADM. PMID 1730577, 1912723, 7318031.
- (S)-hydroxydecanoyl-CoA [mitochondria] <-> (S)-hydroxydecanoyl-CoA [cytosol]. Transport of (S)-3-Hydroxydecanoyl Coenzyme A from Mitochondria into the Cytosol, encoded by DBI. PMID 20511713, 11859412, 16908521, 8001684.
- CoA + decanoyl-CoA + FAD + H2O + NAD+ -> acetyl-CoA + FADH2 + H+ + NADH + octanoyl-CoA in the mitochondria. Fatty Acid Beta Oxidation (C10->C8), Mitochondrial, encoded by HADH and ECHS1 and ACADM and ACAA2. PMID 20195903, 20490924.
- FAD + H2O + lauroyl-CoA -> (S)-3-hydroxydodecanoyl-CoA + FADH2 in the mitochondria. Fatty Acid Beta Oxidation (C12->Ohc12), Mitochondrial, encoded by ECHS1 and ACADM. PMID 1730577.
- (S)-3-hydroxydodecanoyl-CoA [mitochondria] <-> (S)-3-hydroxydodecanoyl-CoA [cytosol]. Transport of (S)-3-Hydroxydodecanoyl Coenzyme A from Mitochondria into the Cytosol, encoded by DBI. PMID 20511713, 11859412, 16908521, 8001684.
- FAD + H2O + myristoyl-CoA -> (S)-3-hydroxytetradecanoyl-CoA + FADH2 in the mitochondria. Fatty Acid Beta Oxidation (C14->C14Oh), Mitochondrial, encoded by HADHA and ACADVL. PMID 11427448.
- (S)-3-hydroxytetradecanoyl-CoA [mitochondria] <-> (S)-3-hydroxytetradecanoyl-CoA [cytosol]. Transport of (S)-3-Hydroxytetradecanoyl Coenzyme A from Mitochondria into the Cytosol, encoded by DBI. PMID 20511713, 11859412, 16908521, 8001684.
- FAD + H2O + palmitoyl-CoA -> FADH2 + 3-Hydroxyhexadecanoyl Coenzyme A in the mitochondria. Fatty Acid Beta Oxidation (C16->C16Oh), Mitochondrial, encoded by HADHA and ACADVL. PMID 9510849.
- 3-Hydroxyhexadecanoyl Coenzyme A [mitochondria] <-> 3-Hydroxyhexadecanoyl Coenzyme A [cytosol]. Transport of 3-Hydroxyhexadecanoylcoa from Mitochondria into the Cytosol, encoded by DBI. PMID 20511713, 11859412, 16908521, 8001684.
- FAD + H2O + stearoyl-CoA -> FADH2 + (S)-3-Hydroxyoctadecanoyl Coenzyme A in the mitochondria. Fatty Acid Beta Oxidation (C18->C18Oh), Mitochondrial, encoded by HADHA and ACADVL. PMID 11751554.
- (S)-3-Hydroxyoctadecanoyl Coenzyme A [mitochondria] <-> (S)-3-Hydroxyoctadecanoyl Coenzyme A [cytosol]. Transport of (S)-3-Hydroxyoctadecanoyl Coenzyme A from Mitochondria into the Cytosol, encoded by DBI. PMID 20511713, 11859412, 16908521, 8001684.
- CoA + dihomo-gamma-linolenoyl-CoA + FAD + H2O + NAD+ -> acetyl-CoA + FADH2 + gamma-linolenoyl-CoA + H+ + NADH in the mitochondria. Beta Oxidation of Fatty Acid (EC 4.2.1.74), encoded by ACADM or ACADS.
- 5 CoA + gamma-linolenoyl-CoA + 5 H2O + 5 NAD+ + 2 O2 -> 5 acetyl-CoA + 5 H+ + 2 H2O2 + 5 NADH + octanoyl-CoA in the mitochondria. Beta Oxidation of Fatty Acid (EC 4.2.1.74), encoded by ACADM or ACADS.
- CoA + FAD + gamma-linolenoyl-CoA + H2O + NAD+ -> acetyl-CoA + FADH2 + H+ + NADH + 4,7,10-Hexadecatrienoyl Coenzyme A in the mitochondria. Fatty Acid Beta Oxidation (C18:3->C16:3), Mitochondrial, encoded by HADHA and ACADVL. PMID 20195903, 20490924.
- FAD + 4,7,10-Hexadecatrienoyl Coenzyme A -> FADH2 + 2,4,7,10-Hexadecatetraenoyl Coenzyme A in the mitochondria. Fatty Acid Beta Oxidation (C16:3->C16:4), Mitochondrial, encoded by ACADVL.
- H+ + NADPH + 2,4,7,10-Hexadecatetraenoyl Coenzyme A -> NADP+ + 3,7,10-Hexadecatrienoyl Coenzyme A in the mitochondria. Fatty Acid Beta Oxidation (C16:4->C16:3), Mitochondrial, encoded by DECR1. PMID 7818482.
- 3,7,10-Hexadecatrienoyl Coenzyme A -> 2,7,10-Hexadecatrienoyl Coenzyme A in the mitochondria. Isomerization (C16:3), Mitochondrial, encoded by ECI1.
- CoA + H2O + NAD+ + 2,7,10-Hexadecatrienoyl Coenzyme A -> acetyl-CoA + H+ + NADH + 5,8-Tetradecadienoyl Coenzyme A in the mitochondria. Fatty Acid Beta Oxidation (C16:3->C14:2), Mitochondrial, encoded by HADHA. PMID 20195903, 20490924.
- CoA + FAD + H2O + NAD+ + 5,8-Tetradecadienoyl Coenzyme A -> acetyl-CoA + FADH2 + H+ + NADH + 3,6-Dodecadienoyl Coenzyme A in the mitochondria. Fatty Acid Beta Oxidation (C14:2->C12:2), Mitochondrial, encoded by HADHA and ACADVL. PMID 20195903, 20490924.
- 3,6-Dodecadienoyl Coenzyme A -> 2,6-Dodecadienoyl Coenzyme A in the mitochondria. Isomerization (C12:2), Mitochondrial, encoded by ECI1.
- CoA + H2O + NAD+ + 2,6-Dodecadienoyl Coenzyme A -> 4-cis-decenoyl-CoA + acetyl-CoA + H+ + NADH in the mitochondria. Fatty Acid Beta Oxidation (C12:2->C10:1), Mitochondrial, encoded by HADH and ECHS1 and ACAA2. PMID 20195903, 20490924.
- 4-cis-decenoyl-CoA + O2 -> 2-trans-4-cis-decadienoyl-CoA + H2O2 in the mitochondria. Acyl Coenzyme A Oxidase (EC 1.3.3.6), encoded by ACOX1. PMID 11356164, 7775433.
- 2-trans-4-cis-decadienoyl-CoA + H+ + NADPH -> NADP+ + trans-3-decenoyl-CoA in the mitochondria. Reduction (C10:2->C10:1), Mitochondrial, encoded by DECR1. PMID 7818482.
- (8Z,11Z,14Z,17Z)-eicosatetraenoyl-CoA + CoA + FAD + H2O + NAD+ -> (6Z,9Z,12Z,15Z)-octadecatetraenoyl-CoA + acetyl-CoA + FADH2 + H+ + NADH in the mitochondria. Beta Oxidation Fatty Acid (EC 4.2.1.74), encoded by ACADM or ACADS.
- (6Z,9Z,12Z,15Z)-octadecatetraenoyl-CoA + 5 CoA + FAD + 5 H2O + 5 NAD+ -> 5 acetyl-CoA + FADH2 + 5 H+ + 5 NADH + octanoyl-CoA in the mitochondria. Beta Oxidation of Fatty Acid (EC 4.2.1.74), encoded by ACADM or ACADS.
- (6Z,9Z,12Z,15Z)-octadecatetraenoyl-CoA + CoA + FAD + H2O + NAD+ -> acetyl-CoA + FADH2 + H+ + NADH + 4,7,10,13-Hexadecatetraenoyl Coenzyme A in the mitochondria. Fatty Acid Beta Oxidation (C18:4->C16:4), Mitochondrial, encoded by HADHA and ACADVL. PMID 20195903, 20490924.
- FAD + 4,7,10,13-Hexadecatetraenoyl Coenzyme A -> FADH2 + 2,4,7,10,13-Hexadecapentaenoyl Coenzyme A in the mitochondria. Fatty Acid Beta Oxidation (C16:4->C16:5), Mitochondrial, encoded by ACADVL.
- H+ + NADPH + 2,4,7,10,13-Hexadecapentaenoyl Coenzyme A -> NADP+ + 3,7,10,13-Hexadecatetraenoyl Coenzyme A in the mitochondria. Fatty Acid Beta Oxidation (C16:5->C16:4), Mitochondrial, encoded by DECR1. PMID 7818482.
- 3,7,10,13-Hexadecatetraenoyl Coenzyme A -> 2,7,10,13-Hexadecatetraenoyl Coenzyme A in the mitochondria. Isomerization (C16:4), Mitochondrial, encoded by ECI1.
- CoA + H2O + NAD+ + 2,7,10,13-Hexadecatetraenoyl Coenzyme A -> acetyl-CoA + H+ + NADH + 5,8,11-Tetradecatrienoyl Coenzyme A in the mitochondria. Fatty Acid Beta Oxidation (C16:4->C14:3), Mitochondrial, encoded by HADHA. PMID 20195903, 20490924.
- (7Z,10Z,13Z,16Z)-docosatetraenoyl-CoA + CoA + FAD + H2O + NAD+ -> acetyl-CoA + arachidonyl-CoA + FADH2 + H+ + NADH in the mitochondria. Beta Oxidation of Long Chain Fatty Acid (EC 4.2.1.74), encoded by ACADM or ACADS.
- arachidonyl-CoA + 9 CoA + 5 FAD + 9 H2O + 9 NAD+ -> 10 acetyl-CoA + 5 FADH2 + 9 H+ + 9 NADH in the mitochondria. Beta Oxidation of Long Chain Fatty Acid (EC 1.3.99.3), encoded by ACADM or ACADS. PMID 2565344, 3035565.
- arachidonyl-CoA + O2 -> 2-trans-cis,cis,cis,cis-4,8,11,14-eicosapentaenoyl-CoA + H2O2 in the mitochondria. Acyl Coenzyme A Oxidase (EC 1.3.3.6), encoded by ACOX1. PMID 10407780, 7775433.
- (4Z,7Z,10Z,13Z,16Z)-docosapentaenoyl-CoA + CoA + H2O + NAD+ + O2 -> (5Z,8Z,11Z,14Z,17Z)-eicosapentaenoyl-CoA + acetyl-CoA + H+ + H2O2 + NADH in the mitochondria. Beta Oxidation of Long Chain Fatty Acid (EC 4.2.1.74), encoded by ACADM or ACADS.
- (5Z,8Z,11Z,14Z,17Z)-eicosapentaenoyl-CoA + CoA + H2O + NAD+ -> (6Z,9Z,12Z,15Z)-octadecatetraenoyl-CoA + acetyl-CoA + H+ + NADH in the mitochondria. Beta Oxidation of Fatty Acid (EC 4.2.1.74), encoded by ACADM or ACADS.
- (4Z,7Z,10Z,13Z,16Z,19Z)-docosahexaenoyl-CoA + CoA + H2O + NAD+ -> (5Z,8Z,11Z,14Z,17Z)-eicosapentaenoyl-CoA + acetyl-CoA + H+ + NADH in the mitochondria. Beta Oxidation of Long Chain Fatty Acid (EC 4.2.1.74), encoded by ACADM or ACADS. PMID 2565344, 3035565.
- (15Z)-tetracosenoyl-CoA + 3 CoA + 3 H2O + 3 NAD+ + 3 O2 -> 3 acetyl-CoA + 3 H+ + 3 H2O2 + 3 NADH + oleoyl-CoA in the peroxisome. Beta Oxidation of Long Chain Fatty Acid (EC 4.2.1.74), encoded by (ACOX1 and HSD17B4 and ACAA1) or (ACOX1 and EHHADH and ACAA1).
- (9Z,12Z,15Z,18Z)-tetracosatetraenoyl-CoA + CoA + H2O + NAD+ + O2 -> acetyl-CoA + H+ + H2O2 + NADH + (7Z,10Z,13Z,16Z)-docosatetraenoyl-CoA in the peroxisome. Beta Oxidation of Long Chain Fatty Acid (EC 4.2.1.74), encoded by (ACOX1 and HSD17B4 and ACAA1) or (ACOX1 and EHHADH and ACAA1).
- (9Z,12Z,15Z,18Z,21Z)-tetracosapentaenoyl-CoA + CoA + H2O + NAD+ + O2 -> acetyl-CoA + H+ + H2O2 + NADH + (7Z,10Z,13Z,16Z,19Z)-docosapentaenoyl-CoA in the peroxisome. Beta Oxidation of Long Chain Fatty Acid (EC 4.2.1.74), encoded by (ACOX1 and HSD17B4 and ACAA1) or (ACOX1 and EHHADH and ACAA1).
- (6Z,9Z,12Z,15Z,18Z)-tetracosapentaenoyl-CoA + CoA + H2O + NAD+ + O2 -> (4Z,7Z,10Z,13Z,16Z)-docosapentaenoyl-CoA + acetyl-CoA + H+ + H2O2 + NADH in the peroxisome. Beta Oxidation of Long Chain Fatty Acid (EC 4.2.1.74), encoded by (ACOX1 and HSD17B4 and ACAA1) or (ACOX1 and EHHADH and ACAA1).
- (4Z,7Z,10Z,13Z,16Z)-docosapentaenoyl-CoA + CoA + H2O + NAD+ + O2 -> acetyl-CoA + H+ + H2O2 + NADH + (5Z,8Z,11Z,14Z,17Z)-eicosapentaenoyl-CoA in the peroxisome. Beta Oxidation of Long Chain Fatty Acid (EC 4.2.1.74), encoded by (ACOX1 and HSD17B4 and ACAA1) or (ACOX1 and EHHADH and ACAA1).
- CoA + H2O + NAD+ + (5Z,8Z,11Z,14Z,17Z)-eicosapentaenoyl-CoA -> acetyl-CoA + H+ + NADH + (6Z,9Z,12Z,15Z)-octadecatetraenoyl-CoA in the peroxisome. Beta Oxidation of Long Chain Fatty Acid (EC 4.2.1.74), encoded by (ACOX1 and EHHADH and ACAA1) or (ACOX1 and HSD17B4 and ACAA1).
- 5 CoA + 5 H2O + 5 NAD+ + O2 + (6Z,9Z,12Z,15Z)-octadecatetraenoyl-CoA -> 5 acetyl-CoA + 5 H+ + H2O2 + 5 NADH + octanoyl-CoA in the peroxisome. Beta Oxidation of Long Chain Fatty Acid (EC 4.2.1.74), encoded by (ACOX1 and HSD17B4 and ACAA1) or (ACOX1 and EHHADH and ACAA1).
- CoA + H2O + NAD+ + O2 + (6Z,9Z,12Z,15Z)-octadecatetraenoyl-CoA -> acetyl-CoA + H+ + H2O2 + NADH + 4,7,10,13-Hexadecatetraenoyl Coenzyme A in the peroxisome. Fatty Acid Beta Oxidation (C18:4->C16:4), Peroxisomal, encoded by ACOX1 and HSD17B4 and EHHADH and ACAA1. PMID 20558530.
- O2 + 4,7,10,13-Hexadecatetraenoyl Coenzyme A -> H2O2 + 2,4,7,10,13-Hexadecapentaenoyl Coenzyme A in the peroxisome. Fatty Acid Beta Oxidation (C16:4->C16:5), Peroxisomal, encoded by ACOX1. PMID 18536048, 17458872.
- H+ + NADPH + 2,4,7,10,13-Hexadecapentaenoyl Coenzyme A -> NADP+ + 3,7,10,13-Hexadecatetraenoyl Coenzyme A in the peroxisome. Fatty Acid Beta Oxidation (C16:5->C16:4), Peroxisomal, encoded by ENSAMEG00000007089. PMID 11514237.
- 3,7,10,13-Hexadecatetraenoyl Coenzyme A -> 2,7,10,13-Hexadecatetraenoyl Coenzyme A in the peroxisome. Isomerization (C16:4), Peroxisomal, encoded by ECI2 or EHHADH. PMID 2303409, 10419495.
- CoA + H2O + NAD+ + 2,7,10,13-Hexadecatetraenoyl Coenzyme A -> acetyl-CoA + H+ + NADH + 5,8,11-Tetradecatrienoyl Coenzyme A in the peroxisome. Fatty Acid Beta Oxidation (C16:4->C14:3), Peroxisomal, encoded by HSD17B4 and EHHADH and ACAA1. PMID 7876265, 20558530.
- CoA + H2O + NAD+ + O2 + 5,8,11-Tetradecatrienoyl Coenzyme A -> acetyl-CoA + H+ + H2O2 + NADH + 3,6,9-Dodecatrienoyl Coenzyme A in the peroxisome. Fatty Acid Beta Oxidation (C14:3->C12:3), Peroxisomal, encoded by ACOX1 and HSD17B4 and EHHADH and ACAA1. PMID 20558530.
- 3,6,9-Dodecatrienoyl Coenzyme A -> 2,6,9-Dodecatrienoyl Coenzyme A in the peroxisome. Isomerization (C12:3), Peroxisomal, encoded by ECI2 or EHHADH. PMID 2303409, 10419495.
- CoA + H2O + NAD+ + 2,6,9-Dodecatrienoyl Coenzyme A -> acetyl-CoA + H+ + NADH + 4,7-Decadienoyl Coenzyme A in the peroxisome. Fatty Acid Beta Oxidation (C12:3->C10:2), Peroxisomal, encoded by HSD17B4 and EHHADH and ACAA1. PMID 20558530, 20064629.
- O2 + 4,7-Decadienoyl Coenzyme A -> H2O2 + 2,4,7-Decatrienoyl Coenzyme A in the peroxisome. Fatty Acid Beta Oxidation (C10:2->C10:3), Peroxisomal, encoded by ACOX1. PMID 18536048, 17458872.
- H+ + NADPH + 2,4,7-Decatrienoyl Coenzyme A -> NADP+ + 3,7-Decadienoyl Coenzyme A in the peroxisome. Fatty Acid Beta Oxidation (C10:3->C10:2), Peroxisomal, encoded by ENSAMEG00000007089. PMID 11514237.
- 3,7-Decadienoyl Coenzyme A -> 2,7-Decadienoyl Coenzyme A in the peroxisome. Isomerization (C10:2), Peroxisomal, encoded by ECI2 or EHHADH. PMID 2303409, 10419495.
- CoA + H2O + NAD+ + 2,7-Decadienoyl Coenzyme A -> acetyl-CoA + H+ + NADH + 5-Octenoyl Coenzyme A in the peroxisome. Fatty Acid Beta Oxidation (C10:2->C8:1), Peroxisomal, encoded by HSD17B4 and EHHADH and ACAA1. PMID 20558530.
- CoA + H2O + NAD+ + O2 + 5-Octenoyl Coenzyme A -> acetyl-CoA + H+ + H2O2 + NADH + 3-Hexenoyl Coenzyme A in the peroxisome. Fatty Acid Beta Oxidation (C8:1->C6:1), Peroxisomal, encoded by ACOX1 and HSD17B4 and EHHADH and ACAA1. PMID 20558530.
- 3-Hexenoyl Coenzyme A -> (2E)-hexenoyl-CoA in the peroxisome. Isomerization (C6:1), Peroxisomal, encoded by ECI2 or EHHADH. PMID 2303409, 10419495.
- (2E)-hexenoyl-CoA + CoA + H2O + NAD+ -> acetyl-CoA + butyryl-CoA + H+ + NADH in the peroxisome. Fatty Acid Beta Oxidation (C6:1->C4:0), Peroxisomal, encoded by HSD17B4 and EHHADH and ACAA1. PMID 20064629.
- (4Z,7Z,10Z,13Z,16Z)-docosapentaenoyl-CoA + O2 -> H2O2 + 2,4,7,10,13,16-Docosahexenoyl Coenzyme A in the peroxisome. Fatty Acid Beta Oxidation (C22:5->C22:6), Peroxisomal, encoded by ACOX1. PMID 18536048, 17458872.
- H+ + NADPH + 2,4,7,10,13,16-Docosahexenoyl Coenzyme A -> NADP+ + 3,7,10,13,16-Docosapentenoyl Coenzyme A in the peroxisome. Fatty Acid Beta Oxidation (C22:6->C22:5), Peroxisomal, encoded by ENSAMEG00000007089. PMID 11514237.
- 3,7,10,13,16-Docosapentenoyl Coenzyme A -> 2,7,10,13,16-Docosapentenoyl Coenzyme A in the peroxisome. Isomerization (C22:5), Peroxisomal, encoded by ECI2 or EHHADH. PMID 2303409, 10419495.
- CoA + H2O + NAD+ + 2,7,10,13,16-Docosapentenoyl Coenzyme A -> acetyl-CoA + H+ + NADH + 5,8,11,14-Eicosatetraenoyl Coenzyme A in the peroxisome. Fatty Acid Beta Oxidation (C22:5->C20:4), Peroxisomal, encoded by HSD17B4 and EHHADH and ACAA1. PMID 20064629.
- O2 + 5,8,11,14-Eicosatetraenoyl Coenzyme A -> H2O2 + 2,5,8,11,14-Eicosapentaenoyl Coenzyme A in the peroxisome. Fatty Acid Beta Oxidation (C20:4->C20:5), Peroxisomal, encoded by ACOX1. PMID 18536048, 17458872.
- CoA + H2O + NAD+ + 2,5,8,11,14-Eicosapentaenoyl Coenzyme A -> acetyl-CoA + H+ + NADH + 3,6,9,12-Octadecatetraenoyl Coenzyme A in the peroxisome. Fatty Acid Beta Oxidation (C20:5->C18:4), Peroxisomal, encoded by HSD17B4 and EHHADH and ACAA1. PMID 20064629.
- 3,6,9,12-Octadecatetraenoyl Coenzyme A -> 2,6,9,12-Octadecatetraenoyl Coenzyme A in the peroxisome. Isomerization (C18:4), Peroxisomal, encoded by ECI2 or EHHADH. PMID 2303409, 10419495.
- CoA + H2O + NAD+ + 2,6,9,12-Octadecatetraenoyl Coenzyme A -> acetyl-CoA + H+ + NADH + 4,7,10-Hexadecatrienoyl Coenzyme A in the peroxisome. Fatty Acid Beta Oxidation (C18:4->C16:3), Peroxisomal, encoded by HSD17B4 and EHHADH and ACAA1. PMID 20064629.
- O2 + 4,7,10-Hexadecatrienoyl Coenzyme A -> H2O2 + 2,4,7,10-Hexadecatetraenoyl Coenzyme A in the peroxisome. Fatty Acid Beta Oxidation (C16:3->C16:4), Peroxisomal, encoded by ACOX1. PMID 18536048, 17458872.
- H+ + NADPH + 2,4,7,10-Hexadecatetraenoyl Coenzyme A -> NADP+ + 3,7,10-Hexadecatrienoyl Coenzyme A in the peroxisome. Fatty Acid Beta Oxidation (C16:4->C16:3), Peroxisomal, encoded by ENSAMEG00000007089. PMID 11514237.
- 3,7,10-Hexadecatrienoyl Coenzyme A -> 2,7,10-Hexadecatrienoyl Coenzyme A in the peroxisome. Isomerization (C16:3), Peroxisomal, encoded by ECI2 or EHHADH. PMID 2303409, 10419495.
- CoA + H2O + NAD+ + 2,7,10-Hexadecatrienoyl Coenzyme A -> acetyl-CoA + H+ + NADH + 5,8-Tetradecadienoyl Coenzyme A in the peroxisome. Fatty Acid Beta Oxidation (C16:3->C14:2), Peroxisomal, encoded by HSD17B4 and EHHADH and ACAA1. PMID 20558530.
- CoA + H2O + NAD+ + O2 + 5,8-Tetradecadienoyl Coenzyme A -> acetyl-CoA + H+ + H2O2 + NADH + 3,6-Dodecadienoyl Coenzyme A in the peroxisome. Fatty Acid Beta Oxidation (C14:2->C12:2), Peroxisomal, encoded by ACOX1 and HSD17B4 and EHHADH and ACAA1. PMID 20558530.
- 3,6-Dodecadienoyl Coenzyme A -> 2,6-Dodecadienoyl Coenzyme A in the peroxisome. Isomerization (C12:2), Peroxisomal, encoded by ECI2 or EHHADH. PMID 2303409, 10419495.
- CoA + H2O + NAD+ + 2,6-Dodecadienoyl Coenzyme A -> 4-cis-decenoyl-CoA + acetyl-CoA + H+ + NADH in the peroxisome. Fatty Acid Beta Oxidation (C12:2->C10:1), Peroxisomal, encoded by HSD17B4 and EHHADH and ACAA1. PMID 20558530.
- 4-cis-decenoyl-CoA + FAD -> 2-trans-4-cis-decadienoyl-CoA + FADH2 in the peroxisome. RE1519X (EC 1.3.99.13), encoded by ACOX1 or ACOX3. PMID 10407780, 11356167, 8973539.
- 2-trans-4-cis-decadienoyl-CoA + H+ + NADPH -> NADP+ + trans-3-decenoyl-CoA in the peroxisome. Fatty Acid Beta Oxidation (C10:2->C10:1), Peroxisomal, encoded by ENSAMEG00000007089. PMID 11514237.
- 4-cis-decenoyl-CoA + O2 -> 2-trans-4-cis-decadienoyl-CoA + H2O2 in the peroxisome. Fatty Acid Beta Oxidation (C10:1->C10:2), Peroxisomal, encoded by ACOX1. PMID 18536048, 17458872.
- (6Z,9Z,12Z,15Z,18Z,21Z)-tetracosahexaenoyl-CoA + CoA + H2O + NAD+ + O2 -> (4Z,7Z,10Z,13Z,16Z,19Z)-docosahexaenoyl-CoA + acetyl-CoA + H+ + H2O2 + NADH in the peroxisome. Beta Oxidation of Long Chain Fatty Acid (EC 4.2.1.74), encoded by (ACOX1 and HSD17B4 and ACAA1) or (ACOX1 and EHHADH and ACAA1).
- (4Z,7Z,10Z,13Z,16Z,19Z)-docosahexaenoyl-CoA + CoA + H2O + NAD+ -> acetyl-CoA + H+ + NADH + (5Z,8Z,11Z,14Z,17Z)-eicosapentaenoyl-CoA in the peroxisome. Beta Oxidation of Long Chain Fatty Acid (EC 4.2.1.74), encoded by (ACOX1 and HSD17B4 and ACAA1) or (ACOX1 and EHHADH and ACAA1).
- CoA + H2O + hexacosanoyl-CoA + NAD+ + O2 -> acetyl-CoA + H+ + H2O2 + NADH + tetracosanoyl-CoA in the peroxisome. Beta Oxidation of Long Chain Fatty Acid (EC 4.2.1.74), encoded by (ACOX1 and HSD17B4 and ACAA1) or (ACOX1 and EHHADH and ACAA1).
- 2 CoA + 2 H2O + 2 NAD+ + 2 O2 + tetracosanoyl-CoA -> 2 acetyl-CoA + eicosanoyl-CoA + 2 H+ + 2 H2O2 + 2 NADH in the peroxisome. Beta Oxidation of Long Chain Fatty Acid (EC 4.2.1.74), encoded by (ACOX1 and HSD17B4 and ACAA1) or (ACOX1 and EHHADH and ACAA1).
- CoA + eicosanoyl-CoA + H2O + NAD+ + O2 -> acetyl-CoA + H+ + H2O2 + NADH + stearoyl-CoA in the peroxisome. Beta Oxidation of Long Chain Fatty Acid (EC 4.2.1.74), encoded by (ACOX1 and HSD17B4 and ACAA1) or (ACOX1 and EHHADH and ACAA1).
- CoA + H2O + NAD+ + O2 + stearoyl-CoA -> acetyl-CoA + H+ + H2O2 + NADH + palmitoyl-CoA in the peroxisome. Beta Oxidation of Long Chain Fatty Acid (EC 2.3.1.16), encoded by (ACOX1 and HSD17B4 and ACAA1) or (ACOX1 and EHHADH and ACAA1).
- 4 CoA + 4 H2O + 4 NAD+ + 4 O2 + palmitoyl-CoA -> 4 acetyl-CoA + 4 H+ + 4 H2O2 + 4 NADH + octanoyl-CoA in the peroxisome. Beta Oxidation of Long Chain Fatty Acid (EC 4.2.1.74), encoded by (ACOX1 and HSD17B4 and ACAA1) or (ACOX1 and EHHADH and ACAA1).
- L-carnitine + palmitoyl-CoA <-> CoA + L-palmitoylcarnitine in the peroxisome. Palmitoyl Coenzyme A:L-Carnitine O-Palmitoyltransferase (EC 2.3.1.21), encoded by CPT1A and CPT2. PMID 1735445, 1988962, 2355017, 6361812, 7892212.
- CoA + H2O + NAD+ + O2 + palmitoyl-CoA -> acetyl-CoA + H+ + H2O2 + myristoyl-CoA + NADH in the peroxisome. Fatty Acid Beta Oxidation (C16->C14), Peroxisomal, encoded by ACOX1 and HSD17B4 and EHHADH and ACAA1. PMID 11411544, 7876265.
- CoA + H2O + myristoyl-CoA + NAD+ + O2 -> acetyl-CoA + H+ + H2O2 + lauroyl-CoA + NADH in the peroxisome. Fatty Acid Beta Oxidation (C14->C12), Peroxisomal, encoded by ACOX1 and HSD17B4 and EHHADH and ACAA1. PMID 11411544.
- CoA + H2O + lauroyl-CoA + NAD+ + O2 -> acetyl-CoA + decanoyl-CoA + H+ + H2O2 + NADH in the peroxisome. Fatty Acid Beta Oxidation (C12->C10), Peroxisomal, encoded by ACOX1 and HSD17B4 and EHHADH and ACAA1. PMID 11411544.
- CoA + decanoyl-CoA + H2O + NAD+ + O2 -> acetyl-CoA + H+ + H2O2 + NADH + octanoyl-CoA in the peroxisome. Fatty Acid Beta Oxidation (C10->C8), Peroxisomal, encoded by ACOX1 and HSD17B4 and EHHADH and ACAA1. PMID 11411544.
- CoA + H2O + NAD+ + O2 + tetracosanoyl-CoA -> acetyl-CoA + docosanoyl-CoA + H+ + H2O2 + NADH in the peroxisome. Fatty Acid Beta Oxidation (C24->C22), Peroxisomal, encoded by ACOX1 and HSD17B4 and EHHADH and ACAA1.
- CoA + docosanoyl-CoA + H2O + NAD+ + O2 -> acetyl-CoA + eicosanoyl-CoA + H+ + H2O2 + NADH in the peroxisome. Fatty Acid Beta Oxidation (C22->C20), Peroxisomal, encoded by ACOX1 and HSD17B4 and EHHADH and ACAA1. PMID 11124748.
- hexacosanoylcarnitine [cytosol] <-> hexacosanoylcarnitine [mitochondria]. Transport into the Mitochondria (Carnitine), encoded by SLC25A20.
- heptadecanoylcarnitine [cytosol] <-> heptadecanoylcarnitine [mitochondria]. Heptadecanoate Transport into the Mitochondria (EC 1.1.1.88), encoded by SLC25A20. PMID 14598172.
- cholesterol + PC-LD pool -> cholesterol-ester pool + 2-lysolecithin pool in the extracellular. Lecithin-Cholesterol Acyltransferase (EC 2.3.1.43), encoded by LCAT. PMID 11435418, 11966470.
- tetracosanoylcarnitine [cytosol] <-> tetracosanoylcarnitine [mitochondria]. Transport into the Mitochondria (Carnitine), encoded by SLC25A20.
- (6Z,9Z)-octadecadienoylcarnitine [cytosol] <-> (6Z,9Z)-octadecadienoylcarnitine [mitochondria]. Transport into the Mitochondria (Carnitine) (EC 4.4.1.5), encoded by SLC25A20.
- linoleic-carnitine [cytosol] <-> linoleic-carnitine [mitochondria]. Transport into the Mitochondria (Carnitine), encoded by SLC25A20.
- gamma-linolenoylcarnitine [cytosol] <-> gamma-linolenoylcarnitine [mitochondria]. Transport into the Mitochondria (Carnitine), encoded by SLC25A20.
- malonyl-CoA + [ACP] <-> CoA + malonyl-[ACP] in the mitochondria. Malonyl Coenzyme A-Acp Transacylase, Mitochondrial (EC 2.3.1.39), encoded by MCAT. PMID 12882974.
- (15Z)-tetracosenoylcarnitine [cytosol] <-> (15Z)-tetracosenoylcarnitine [mitochondria]. Transport into the Mitochondria (Carnitine) (EC 1.14.13.39), encoded by SLC25A20.
- O-propanoylcarnitine [peroxisome] -> O-propanoylcarnitine [cytosol]. Transport into the Cytosol from Peroxisome (Carnitine), no gene assigned. PMID 7654220.
- O-propanoylcarnitine [cytosol] <-> O-propanoylcarnitine [mitochondria]. Transport into the Mitochondria from Cytosol (Carnitine), encoded by SLC25A20. PMID 7654220.
- pentadecanoylcarnitine [cytosol] <-> pentadecanoylcarnitine [mitochondria]. Pentadecanoate Transport into the Mitochondria (EC 4.2.1.17), encoded by SLC25A20. PMID 14598172.
- (6Z,9Z,12Z,15Z)-octadecatetraenoylcarnitine [cytosol] <-> (6Z,9Z,12Z,15Z)-octadecatetraenoylcarnitine [mitochondria]. Transport into the Mitochondria (Carnitine) (EC 2.4.99.7), encoded by SLC25A20.
- (9Z,12Z,15Z,18Z,21Z)-tetracosapentaenoylcarnitine [cytosol] <-> (9Z,12Z,15Z,18Z,21Z)-tetracosapentaenoylcarnitine [mitochondria]. Transport into the Mitochondria (Carnitine), encoded by SLC25A20.
- (6Z,9Z,12Z,15Z,18Z)-tetracosapentaenoylcarnitine [cytosol] <-> (6Z,9Z,12Z,15Z,18Z)-tetracosapentaenoylcarnitine [mitochondria]. Transport into the Mitochondria (Carnitine) (EC 3.6.1.15), encoded by SLC25A20.
- (9Z,12Z,15Z,18Z)-tetracosatetraenoylcarnitine [cytosol] <-> (9Z,12Z,15Z,18Z)-tetracosatetraenoylcarnitine [mitochondria]. Transport into the Mitochondria (Carnitine), encoded by SLC25A20.
- (5Z,8Z,11Z,14Z,17Z)-eicosapentaenoylcarnitine [cytosol] <-> (5Z,8Z,11Z,14Z,17Z)-eicosapentaenoylcarnitine [mitochondria]. Transport into the Mitochondria (Carnitine) (EC 1.11.1.7), encoded by SLC25A20.
- tetradecenoylcarnitine(5) [cytosol] <-> tetradecenoylcarnitine(5) [mitochondria]. Transport into the Mitochondria (Carnitine) (EC 2.7.1.28), encoded by SLC25A20.
- ATP + CoA + palmitolate -> AMP + PPi + (2E)-hexadecenoyl-CoA in the endoplasmic reticulum. Long-Chain-Fatty-Acid---Coa Ligase (EC 6.2.1.3), encoded by LOC100473059 or ACSL3 or ACSL1 or SLC27A2 or ACSL5 or ACSL6 or ACSL4. PMID 8584017.
- ATP + CoA + palmitolate -> AMP + PPi + (2E)-hexadecenoyl-CoA in the cytosol. Long-Chain-Fatty-Acid---Coa Ligase (EC 6.2.1.3), encoded by LOC100473059 or ACSL3 or ACSL1 or SLC27A2 or ACSL5 or ACSL6 or ACSL4. PMID 8584017.
- ATP + CoA + 8 H+ + stearidonic acid -> AMP + PPi + stearoyl-CoA in the endoplasmic reticulum. Long-Chain-Fatty-Acid---Coa Ligase (EC 6.2.1.3), encoded by LOC100473059 or ACSL3 or ACSL1 or SLC27A2 or ACSL5 or ACSL6 or ACSL4. PMID 8584017.
- ATP + CoA + linolenate -> AMP + gamma-linolenoyl-CoA + PPi in the endoplasmic reticulum. Long-Chain-Fatty-Acid---Coa Ligase (EC 6.2.1.3), encoded by LOC100473059 or ACSL3 or ACSL1 or SLC27A2 or ACSL5 or ACSL6 or ACSL4. PMID 8584017.
- gamma-linolenoyl-CoA + H+ + malonyl-CoA -> CO2 + CoA + 3-oxo-dihomo-gamma-linolenoyl-CoA in the endoplasmic reticulum. RE3103R (EC 3.3.2.9), encoded by ELOVL1 or ELOVL2 or ELOVL5 or ELOVL6. PMID 10970790.
- 3-oxooleoyl-CoA + CoA -> acetyl-CoA + palmitoleoyl-CoA in the mitochondria. Long-Chain-Acyl Coenzyme A Dehydrogenase (EC 2.3.1.86), encoded by ACAA2 or ACAA1.
- NAD+ + (3S)-3-hydroxylinoleoyl-CoA <-> H+ + NADH + 3-oxolinoleoyl-CoA in the cytosol. 3-Hydroxyacyl Coenzyme A Dehydrogenase (EC 1.1.1.35), no gene assigned. PMID 7846063.
- ATP + CoA + linoleate <-> AMP + linoleoyl-CoA + PPi in the mitochondria. Long-Chain-Fatty-Acid- Coenzyme A Ligase (EC 6.2.1.3), encoded by ACSL3 or ACSL1 or ACSL5 or ACSL6 or ACSL4. PMID 10479480, 10675551, 11707336, 9784915.
- 5 CoA + 3 FAD + 5 H2O + linoleoyl-CoA + 5 NAD+ -> 5 acetyl-CoA + 3 FADH2 + 5 H+ + 5 NADH + octanoyl-CoA in the mitochondria. Beta Oxidation of Fatty Acid (EC 4.2.1.74), encoded by ACADM or ACADS.
- CoA + FAD + H2O + linoleoyl-CoA + NAD+ -> acetyl-CoA + FADH2 + H+ + NADH + 7,10-Hexadecadienoyl Coenzyme A in the mitochondria. Fatty Acid Beta Oxidation (C18:2->C16:2), Mitochondrial, encoded by HADHA and ACADVL.
- CoA + FAD + H2O + NAD+ + 7,10-Hexadecadienoyl Coenzyme A -> acetyl-CoA + FADH2 + H+ + NADH + 5,8-Tetradecadienoyl Coenzyme A in the mitochondria. Fatty Acid Beta Oxidation (C16:2->C14:2), Mitochondrial, encoded by HADHA and ACADVL. PMID 20195903, 20490924.
- FAD + H2O + linoleoyl-CoA -> FADH2 + 3-Hydroxyoctadecadienoyl Coenzyme A in the mitochondria. Fatty Acid Beta Oxidation (C18:2->C18:2Oh), Mitochondrial, encoded by HADHA and ACADVL. PMID 9510849.
- 3-Hydroxyoctadecadienoyl Coenzyme A [mitochondria] <-> 3-Hydroxyoctadecadienoyl Coenzyme A [cytosol]. Transport of 3-Hydroxyoctadecadienoyl Coenzyme A from Mitochondria into Cytosol, encoded by DBI. PMID 20511713, 11859412, 16908521, 8001684.
- ATP + CoA + linoleate <-> AMP + linoleoyl-CoA + PPi in the peroxisome. Long-Chain-Fatty-Acid- Coenzyme A Ligase (EC 6.2.1.3), encoded by ACSL3 or ACSL1 or SLC27A2 or ACSL5 or ACSL6 or ACSL4. PMID 10479480, 10675551, 11707336, 9784915.
- L-carnitine + linoleoyl-CoA -> CoA + linoleic-carnitine in the peroxisome. Palmitoyl Coenzyme A:L-Carnitine O-Palmitoyltransferase (EC 2.3.1.21), encoded by CPT1A and CPT2. PMID 1735445, 1988962, 2355017, 6361812, 7892212.
- FAD + linoleoyl-CoA <-> FADH2 + trans,cis,cis-2,9,12-octadecatrienoyl-CoA in the peroxisome. RE1516X (EC 1.3.99.13), encoded by ACOX1 or ACOX3. PMID 10407780, 11356167, 8973539.
- cis,cis-palmito-7,10-dienoyl-CoA + FAD <-> FADH2 + trans,cis,cis-2,7,10-hexadecatrienoyl-CoA in the peroxisome. RE1517X (EC 1.3.99.13), encoded by ACOX1 or ACOX3. PMID 10407780, 11356167, 8973539.
- cis,cis-myristo-5,8-dienoyl-CoA + FAD <-> FADH2 + trans-2-cis,cis-5,8-tetradecatrienoyl-CoA in the peroxisome. RE1518X (EC 1.3.99.13), encoded by ACOX1 or ACOX3. PMID 10407780, 11356167, 8973539.
- NAD+ + (3S)-3-hydroxy-cis,cis-palmito-7,10-dienoyl-CoA <-> H+ + NADH + 3-oxo-cis,cis-7,10-hexadecadienoyl-CoA in the cytosol. 3-Hydroxyacyl Coenzyme A Dehydrogenase (EC 1.1.1.35), no gene assigned. PMID 10407780, 7775433.
- NAD+ + 3(S)-hydroxy-(5Z,8Z)-tetradecadienoyl-CoA <-> H+ + NADH + 3-oxo-cis,cis-5,8-tetradecadienoyl-CoA in the cytosol. 3-Hydroxyacyl Coenzyme A Dehydrogenase (EC 1.1.1.35), no gene assigned. PMID 11451959.
- NAD+ + (3S)-3-hydroxydodec-cis-6-enoyl-CoA <-> H+ + NADH + 3-oxolaur-6-cis-enoyl-CoA in the cytosol. 3-Hydroxyacyl Coenzyme A Dehydrogenase (EC 1.1.1.35), no gene assigned. PMID 11451959.
- NAD+ + (S)-3-hydroxypalmitoleoyl-CoA <-> H+ + NADH + 3-oxopalmitoleoyl-CoA in the cytosol. 3-Hydroxyacyl Coenzyme A Dehydrogenase (EC 1.1.1.35), no gene assigned. PMID 11427448, 7923814, 8319713, 9920399.
- NAD+ + cis-(3S)-hydroxytetradec-7-enoyl-CoA <-> H+ + NADH + 3-oxomyrist-7-enoyl-CoA in the cytosol. 3-Hydroxyacyl Coenzyme A Dehydrogenase (EC 1.1.1.35), no gene assigned. PMID 11427448, 7923814, 8319713, 9920399.
- NAD+ + 3(S)-3-Hydroxydodecen-(5Z)-Oyl Coenzyme A <-> H+ + NADH + 3-Oxolaur-Cis-5-Enoyl Coenzyme A in the cytosol. 3-Hydroxyacyl Coenzyme A Dehydrogenase (EC 1.1.1.35), no gene assigned. PMID 11427448.
- ATP + CoA + palmitolate -> AMP + palmitoleoyl-CoA + PPi in the mitochondria. Long-Chain-Fatty-Acid- Coenzyme A Ligase (EC 6.2.1.3), encoded by ACSL3 or ACSL1 or ACSL5 or ACSL6 or ACSL4. PMID 10479480, 9784915.
- ATP + CoA + palmitolate -> AMP + palmitoleoyl-CoA + PPi in the peroxisome. Long-Chain-Fatty-Acid- Coenzyme A Ligase (EC 6.2.1.3), encoded by ACSL3 or ACSL1 or SLC27A2 or ACSL5 or ACSL6 or ACSL4. PMID 10479480, 9784915.
- FAD + palmitoleoyl-CoA <-> FADH2 + trans,cis-hexadeca-2,9-dienoyl-CoA in the peroxisome. RE2913X (EC 1.3.99.3), encoded by ACOX1 or ACOX3. PMID 1047780, 11135616, 8973539.
- (7Z)-tetradecenoyl-CoA + FAD <-> FADH2 + trans,cis-myristo-2,7-dienoyl-CoA in the peroxisome. RE2914X (EC 1.3.99.3), encoded by ACOX1 or ACOX3. PMID 1047780, 11135616, 8973539.
- FADH2 + Trans,Cis-Dodeca-2,5-Dienoyl Coenzyme A <-> (5Z)-dodecenoyl-CoA + FAD in the mitochondria. RE2915M (EC 1.3.99.3), encoded by ACADM or ACADSB or ACADL or ACOX1. PMID 1047780, 11135616, 8973539.
- FADH2 + Trans,Cis-Dodeca-2,5-Dienoyl Coenzyme A <-> (5Z)-dodecenoyl-CoA + FAD in the peroxisome. RE2915X (EC 1.3.99.3), encoded by ACOX1 or ACOX3. PMID 1047780, 11135616, 8973539.
- H2O + Trans,Cis-Dodeca-2,5-Dienoyl Coenzyme A <-> 3(S)-3-Hydroxydodecen-(5Z)-Oyl Coenzyme A in the mitochondria. Enoyl Coenzyme A Hydratase (EC 4.2.1.17), encoded by HADHA or ECHS1 or EHHADH. PMID 10407780, 7923814, 9568246, 9920399.
- NAD+ + 3(S)-3-Hydroxydodecen-(5Z)-Oyl Coenzyme A <-> H+ + NADH + 3-Oxolaur-Cis-5-Enoyl Coenzyme A in the mitochondria. 3-Hydroxyacyl Coenzyme A Dehydrogenase (EC 1.1.1.35), encoded by HADH or HADHA or HSD17B10 or HSD17B4 or EHHADH. PMID 11427448.
- H2O + Trans,Cis-Dodeca-2,5-Dienoyl Coenzyme A <-> 3(S)-3-Hydroxydodecen-(5Z)-Oyl Coenzyme A in the peroxisome. Enoyl Coenzyme A Hydratase (EC 4.2.1.17), encoded by EHHADH. PMID 10407780, 7923814, 9568246, 9920399.
- NAD+ + 3(S)-3-Hydroxydodecen-(5Z)-Oyl Coenzyme A <-> H+ + NADH + 3-Oxolaur-Cis-5-Enoyl Coenzyme A in the peroxisome. 3-Hydroxyacyl Coenzyme A Dehydrogenase (EC 1.1.1.35), encoded by HSD17B4 or EHHADH. PMID 11427448.
- cis,cis-myristo-5,8-dienoyl-CoA + O2 -> H2O2 + trans-2-cis,cis-5,8-tetradecatrienoyl-CoA in the mitochondria. Acyl Coenzyme A Oxidase (EC 1.3.3.6), encoded by ACOX1. PMID 10407780, 7775433.
- trans-2-cis,cis-5,8-tetradecatrienoyl-CoA <-> (3E,5Z,8Z)-Tetradecatrienoyl Coenzyme A in the mitochondria. Dodecenoyl Coenzyme A Isomerase (EC 5.3.3.8), encoded by ECI2 or EHHADH or ECI1. PMID 10407780, 7775433.
- (3E,5Z,8Z)-Tetradecatrienoyl Coenzyme A <-> Trans-2-Cis,Cis-4,8-Tetradecatrienoyl Coenzyme A in the mitochondria. RE3000M (EC 2.3.1.16), encoded by ECH1. PMID 10407780, 7775433.
- H+ + NADPH + Trans-2-Cis,Cis-4,8-Tetradecatrienoyl Coenzyme A <-> NADP+ + Trans-3-Cis-8-Tetradecadienoyl Coenzyme A in the mitochondria. 2,4-Dienoyl Coenzyme A Reductase (NADPH) (EC 1.3.1.34), encoded by DECR1. PMID 10407780, 7775433.
- Trans-2-Cis-8-Tetradecadienoyl Coenzyme A <-> Trans-3-Cis-8-Tetradecadienoyl Coenzyme A in the mitochondria. Dodecenoyl Coenzyme A Isomerase (EC 5.3.3.8), encoded by ECI2 or EHHADH or ECI1. PMID 10407780, 7775433.
- H2O + Trans-2-Cis-8-Tetradecadienoyl Coenzyme A <-> (3S)-3-Hydroxy-Cis-8-Tetradecenoyl Coenzyme A in the mitochondria. Enoyl Coenzyme A Hydratase (EC 4.2.1.17), encoded by HADHA or ECHS1 or EHHADH. PMID 10407780, 7775433.
- NAD+ + (3S)-3-Hydroxy-Cis-8-Tetradecenoyl Coenzyme A <-> H+ + NADH + 3-Oxo-Cis-8-Tetradecenoyl Coenzyme A in the mitochondria. 3-Hydroxyacyl Coenzyme A Dehydrogenase (EC 1.1.1.35), encoded by HADH or HSD17B10 or HSD17B4 or EHHADH. PMID 10407780, 7775433.
- ATP + CoA + phytanic acid <-> AMP + PPi + 3(S)-Phytanoyl Coenzyme A in the cytosol. Phytanate- Coenzyme A Ligase (EC 6.2.1.24), no gene assigned. PMID 11356164.
- ATP + CoA + phytanic acid <-> AMP + PPi + 3(S)-Phytanoyl Coenzyme A in the peroxisome. Phytanate- Coenzyme A Ligase (EC 6.2.1.24), encoded by SLC27A2. PMID 11356164.
- AKG + O2 + 3(S)-Phytanoyl Coenzyme A -> CO2 + succinate + 3(S)-2-Hydroxyphytanoyl Coenzyme A in the peroxisome. Phytanoyl Coenzyme A Dioxygenase (EC 1.14.11.18), encoded by PHYH. PMID 8954107.
- 3(S)-2-Hydroxyphytanoyl Coenzyme A <-> 2(S)-pristanal + formyl-CoA in the peroxisome. RE3072X (EC 1.2.1.3), encoded by HACL1. PMID 10468558.
- 2(S)-pristanal + H2O + NAD+ <-> 2 H+ + NADH + pristanic acid in the peroxisome. Long-Chain-Aldehyde Dehydrogenase (EC 1.2.1.48), no gene assigned. PMID 11356164, 9662422.
- ATP + CoA + pristanic acid <-> (2S)-pristanoyl-CoA + AMP + PPi in the peroxisome. Long-Chain-Fatty-Acid- Coenzyme A Ligase (EC 6.2.1.3), encoded by ACSL3 or ACSL1 or SLC27A2 or ACSL5 or ACSL6 or ACSL4. PMID 11060359, 11356164.
- ATP + CoA + pristanic acid -> AMP + PPi + Pristanoyl Coenzyme A in the peroxisome. Fatty Acid Activation (C15), Peroxisomal, encoded by SLC27A2. PMID 11591435, 10198260.
- 3 CoA + 3 H2O + 3 NAD+ + 2 O2 + Pristanoyl Coenzyme A -> acetyl-CoA + 5 H+ + 2 H2O2 + 3 NADH + 2 propanoyl-CoA + 4,8-Dimethylnonanoyl Coenzyme A in the peroxisome. Peroxisomal Lumped Long Chain Fatty Acid Oxidation (EC 3.1.4.17), encoded by ACOX3 and HSD17B4 and EHHADH and ACAA1. PMID 11591435, 12814641, 15599942, 1679347, 7487879, 8188243.
- L-carnitine + 4,8-Dimethylnonanoyl Coenzyme A <-> CoA + 4,8-dimethylnonanoylcarnitine in the peroxisome. Carnitine Dimethyl Nonanoyl Transferase, Revsible, Peroxisomal (EC 2.3.1.7), encoded by CROT or CRAT. PMID 15464416, 7829107.
- H2O + Pristanoyl Coenzyme A -> CoA + H+ + pristanic acid in the peroxisome. Peroxisomal Acyl Coenzyme A Thioesterase, encoded by LOC100478713. PMID 10944470.
- CoA + H2O + NAD+ + O2 + Pristanoyl Coenzyme A -> 4,8,12-trimethyltridecanoyl-CoA + H+ + H2O2 + NADH + propanoyl-CoA in the peroxisome. Fatty Acid Beta Oxidation (C15Br->C13Br), Peroxisomal, encoded by ACOX3 and HSD17B4 and EHHADH and ACAA1. PMID 11591435.
- 4,8,12-trimethyltridecanoyl-CoA + CoA + H2O + NAD+ + O2 -> acetyl-CoA + H+ + H2O2 + NADH + 2,6,10-Trimethyl Undecanoyl Coenzyme A in the peroxisome. Fatty Acid Beta Oxidation (C13Br->C11Br), Peroxisomal, encoded by ACOX3 and HSD17B4 and EHHADH and ACAA1. PMID 11591435.
- CoA + H2O + NAD+ + O2 + 2,6,10-Trimethyl Undecanoyl Coenzyme A -> H+ + H2O2 + NADH + propanoyl-CoA + 4,8-Dimethylnonanoyl Coenzyme A in the peroxisome. Fatty Acid Beta Oxidation (C11Br->C9Br), Peroxisomal, encoded by ACOX3 and HSD17B4 and EHHADH and ACAA1. PMID 11591435.
- H+ + NADPH + trans-2-cis,cis,cis-8,11,14-eicosatetraenoyl-CoA <-> dihomo-gamma-linolenoyl-CoA + NADP+ in the endoplasmic reticulum. RE3104 (EC 3.3.2.9), encoded by ELOVL1. PMID 10970790.
- dihomo-gamma-linolenoyl-CoA + H+ + malonyl-CoA -> CO2 + CoA + 3-oxo-docosa-cis,cis,cis-10,13,16-trienoyl-CoA in the endoplasmic reticulum. RE3165R, encoded by ELOVL1 or ELOVL2 or ELOVL5 or ELOVL6. PMID 10970790.

Subsystem: Fatty acid oxidation